TCA cycle, glyoxylate bypass in Streptacidiphilus P02-A3a

Genome GCF_014084105.1 (Actinomycetota); 1 of 2 orthologous groups present.

- AceB, Malate synthase (COG2225; EC 2.3.3.9): GXP74_RS10955 (WP_182451298.1, 546 aa)
Not found in this genome: AceA (COG2224)
